Metabolic network seed_Seed206672_1 of Bifidobacterium longum (strain NCC 2705): one group of reactions.

- 2,3,4,5-Tetrahydrodipicolinate:NADP+ oxidoreductase (rxn02929): NADP(+) + (S)-2,3,4,5-tetrahydrodipicolinate <=> NADPH + H(+) + (S)-2,3-dihydrodipicolinate [cytoplasm]. Genes: peg.1130
- 2'-Deoxyadenosine 5'-diphosphate:oxidized-thioredoxin 2'-oxidoreductase (rxn05231): ADP + Thioredoxin => trdox + dADP + H2O [cytoplasm]. Genes: peg.621 and peg.622 and peg.623
- 2'-Deoxyguanosine 5'-diphosphate:oxidized-thioredoxin 2'-oxidoreductase (rxn05233): GDP + Thioredoxin => dGDP + trdox + H2O [cytoplasm]. Genes: peg.621 and peg.622 and peg.623
- 2'-Deoxycytidine diphosphate:oxidized-thioredoxin 2'-oxidoreductase (rxn06076): CDP + Thioredoxin => dCDP + trdox + H2O [cytoplasm]. Genes: peg.621 and peg.622 and peg.623
- 2'-Deoxyuridine 5'-diphosphate:oxidized-thioredoxin 2'-oxidoreductase (rxn06075): UDP + Thioredoxin => dUDP + trdox + H2O [cytoplasm]. Genes: peg.621 and peg.622 and peg.623
- 2'-Deoxyadenosine 5'-triphosphate:oxydized-thioredoxin 2'-oxidoreductase (rxn05232): ATP + Thioredoxin => dATP + trdox + H2O [cytoplasm]. Genes: peg.1666
- 2'-Deoxyguanosine 5'-triphosphate:oxydized-thioredoxin 2'-oxidoreductase (rxn05234): GTP + Thioredoxin => dGTP + trdox + H2O [cytoplasm]. Genes: peg.1666
- 2'-Deoxyuridine 5'-triphosphate:oxydized-thioredoxin 2'-oxidoreductase (rxn05235): CTP + Thioredoxin => dCTP + trdox + H2O [cytoplasm]. Genes: peg.1666
- 2'-Deoxyuridine 5'-triphosphate:oxydized-thioredoxin 2'-oxidoreductase (rxn05236): UTP + Thioredoxin => dUTP + trdox + H2O [cytoplasm]. Genes: peg.1666
- isopentenyl-diphosphate:NAD(P)+ oxidoreductase (rxn04113): (2E)-4-hydroxy-3-methylbut-2-enyl diphosphate + NADPH + H(+) => NADP(+) + isopentenyl diphosphate + H2O [cytoplasm]. Genes: peg.1292
- isopentenyl-diphosphate:NAD+ oxidoreductase (rxn08756): NADH + (2E)-4-hydroxy-3-methylbut-2-enyl diphosphate + H(+) => NAD(+) + isopentenyl diphosphate + H2O [cytoplasm]. Genes: peg.1292
- R08210 (rxn08352): NADH + (2E)-4-hydroxy-3-methylbut-2-enyl diphosphate + H(+) => dimethylallyl diphosphate + NAD(+) + H2O [cytoplasm]. Genes: peg.1292
- dimethyallyl diphosphate:NADP+ oxidoreductase (rxn04996): (2E)-4-hydroxy-3-methylbut-2-enyl diphosphate + NADPH + H(+) => dimethylallyl diphosphate + NADP(+) + H2O [cytoplasm]. Genes: peg.1292

Group: Oxidoreductases: acting on CH or CH2 groups (EC 1.17)
